Tetrahydrofolate interconversion in Myotis brandtii

Class: One-carbon metabolism. Proteins placed by automatic annotation (unreviewed entries).

Member: glycine hydroxymethyltransferase (EC 2.1.2.1). Genes: D623_10023234 (S7N2D8), D623_10018371 (S7Q440)
  (6R)-5,10-methylene-5,6,7,8-tetrahydrofolate + glycine + H2O = (6S)-5,6,7,8-tetrahydrofolate + L-serine [RHEA:15481]
Member: methylenetetrahydrofolate reductase (NADPH) (EC 1.5.1.53); methylenetetrahydrofolate reductase [NAD(P)H] (EC 1.5.1.20). Genes: D623_10022023 (S7N558)
  (6S)-5-methyl-5,6,7,8-tetrahydrofolate + NADP(+) = (6R)-5,10-methylene-5,6,7,8-tetrahydrofolate + NADPH + H(+) [RHEA:19817]
Member: formate--tetrahydrofolate ligase (EC 6.3.4.3). Genes: D623_10021312 (S7NNG4)
  (6S)-5,6,7,8-tetrahydrofolate + formate + ATP = (6R)-10-formyltetrahydrofolate + ADP + phosphate [RHEA:20221]
Member: methenyltetrahydrofolate cyclohydrolase (EC 3.5.4.9); formate--tetrahydrofolate ligase (EC 6.3.4.3). Genes: D623_10027145 (S7N5W3)
  (6R)-5,10-methenyltetrahydrofolate + H2O = (6R)-10-formyltetrahydrofolate + H(+) [RHEA:23700]
  (6S)-5,6,7,8-tetrahydrofolate + formate + ATP = (6R)-10-formyltetrahydrofolate + ADP + phosphate [RHEA:20221]
